# Protein modification > phosphorylation > protein serine/threonine phosphatase superfamily > PPP Fe-Zn-dependent phosphatase families > PP4-class phosphatase complex

Organism: Lotus japonicus
Source: MapMan bin assignment (MapMan store resource 543)

Protein modification > phosphorylation > protein serine/threonine phosphatase superfamily > PPP Fe-Zn-dependent phosphatase families > PP4-class phosphatase complex > catalytic component PPX (1):
lotjagi1g1v0022900

Protein modification > phosphorylation > protein serine/threonine phosphatase superfamily > PPP Fe-Zn-dependent phosphatase families > PP4-class phosphatase complex > regulatory component PP4R2 (1):
lotjagi3g1v0538200

Protein modification > phosphorylation > protein serine/threonine phosphatase superfamily > PPP Fe-Zn-dependent phosphatase families > PP4-class phosphatase complex > regulatory component PP4R3 (3):
lotjagi4g1v0329700 lotjagi6g1v0256800 lotjagi6g1v0257000_lc

Identifier: 18.4.25.1.3
Parent bin: Protein modification > phosphorylation > protein serine/threonine phosphatase superfamily > PPP Fe-Zn-dependent phosphatase families
Child terms with annotated genes: Protein modification > phosphorylation > protein serine/threonine phosphatase superfamily > PPP Fe-Zn-dependent phosphatase families > PP4-class phosphatase complex > catalytic component PPX (1); Protein modification > phosphorylation > protein serine/threonine phosphatase superfamily > PPP Fe-Zn-dependent phosphatase families > PP4-class phosphatase complex > regulatory component PP4R2 (1); Protein modification > phosphorylation > protein serine/threonine phosphatase superfamily > PPP Fe-Zn-dependent phosphatase families > PP4-class phosphatase complex > regulatory component PP4R3 (3)
